A KEGG organism pathway
Organism: Mesorhizobium australicum (Prokaryotes > Bacteria > Alphaproteobacteria > Mesorhizobium)
Genes are placed on KEGG's reference pathway by orthology. The organism may not use every step.
Only part of this genome's gene assignments is listed here.

## Reaction sequence 1 (genes listed for only part of it)
1. Pyruvate => (R)-2-Methylmalate. Reaction R07399.
2. (R)-2-Methylmalate <=> 2-Methylmaleate. (R)-2-Methylmalate <=> 2-Methylmaleate + H2O (R03896, EC 4.2.1.35). Catalysed by 3-isopropylmalate/(R)-2-methylmalate dehydratase large subunit: Mesau_01080; 3-isopropylmalate/(R)-2-methylmalate dehydratase small subunit: Mesau_01024.
3. 2-Methylmaleate <=> D-erythro-3-Methylmalate. 2-Methylmaleate + H2O <=> D-erythro-3-Methylmalate (R03898, EC 4.2.1.35). Catalysed by 3-isopropylmalate/(R)-2-methylmalate dehydratase large subunit: Mesau_01080; 3-isopropylmalate/(R)-2-methylmalate dehydratase small subunit: Mesau_01024.
4. D-erythro-3-Methylmalate <=> 2-Oxobutanoate. 2-Oxobutanoate + CO2 + NADH + H+ <=> D-erythro-3-Methylmalate + NAD+ (R00994, EC 1.1.1.85). Catalysed by 3-isopropylmalate dehydrogenase: Mesau_01019.

## Further reactions
- Pyruvate => (S)-2-Acetolactate. (S)-2-Acetolactate + CO2 <=> 2 Pyruvate (R00226, EC 2.2.1.6). Catalysed by acetolactate synthase I/II/III large subunit: Mesau_00285, Mesau_01574, Mesau_03377, Mesau_03506, Mesau_05361; acetolactate synthase I/III small subunit: Mesau_03507.
- Propanoyl-CoA + Glyoxylate <=> L-erythro-3-Methylmalyl-CoA (R00934, EC 4.1.3.24). Catalysed by malyl-CoA/(S)-citramalyl-CoA lyase: Mesau_03584.
- Itaconate <=> Itaconyl-CoA. ATP + Itaconate + CoA <=> ADP + Orthophosphate + Itaconyl-CoA (R02404, EC 6.2.1.5). Catalysed by succinyl-CoA synthetase alpha subunit: Mesau_01062; succinyl-CoA synthetase beta subunit: Mesau_01059.
- Itaconyl-CoA <=> Itaconate. Succinyl-CoA + Itaconate <=> Succinate + Itaconyl-CoA (R02407, EC 2.8.3.-). Catalysed by itaconate CoA-transferase: Mesau_05740.
- (3S)-Citramalyl-CoA <=> Pyruvate. (3S)-Citramalyl-CoA <=> Acetyl-CoA + Pyruvate (R00237, EC 4.1.3.25). Catalysed by malyl-CoA/(S)-citramalyl-CoA lyase: Mesau_03584.
- (S)-2-Methylmalate <=> (3S)-Citramalyl-CoA. Succinyl-CoA + (S)-2-Methylmalate <=> Succinate + (3S)-Citramalyl-CoA (R03154, EC 2.8.3.22). Catalysed by itaconate CoA-transferase: Mesau_05740.
- L-threo-3-Methylaspartate => Mesaconate. L-threo-3-Methylaspartate <=> Mesaconate + Ammonia (R03696, EC 4.3.1.2). Catalysed by methylaspartate ammonia-lyase: Mesau_05741.

Name of this pathway: C5-Branched dibasic acid metabolism - Mesorhizobium australicum
KEGG pathway mam00660
Class: Metabolism > Carbohydrate metabolism
